Vesicle trafficking > post-Golgi trafficking > target membrane fusion > membrane fusion complexes > Qb-type SNARE components > Sec20-group component
Coffea canephora, MapMan bin assignment (PLAZA 5.0)

Identifier: 22.3.5.1.2.5
Parent bin: Vesicle trafficking > post-Golgi trafficking > target membrane fusion > membrane fusion complexes > Qb-type SNARE components

Genes assigned to this bin (1):
- Cc03_g06480
